Organism: Aegilops tauschii
Source: MapMan bin assignment (PLAZA 5.0)

Somatic topoisomerase VI complex (2):
AET0Gv20122400, AET5Gv20435400

MapMan bin: Cell cycle organisation > DNA replication > endoreduplication
Identifier: 13.2.6
Parent bin: Cell cycle organisation > DNA replication
Child terms with annotated genes: Cell cycle organisation > DNA replication > endoreduplication > somatic DNA topoisomerase VI complex (2)
